AGORA2 Victivallis vadensis MGYG HGUT 02473: Starch and sucrose metabolism
Organism: Victivallis vadensis MGYG HGUT 02473
8 reactions and 11 genes.

reaction | equation | compartment | EC | gene rule | PMID
BGLA: 1,4-beta-D-Glucan glucohydrolase | cellobiose + Water → 2 D-glucose | cytosol | 3.2.1.21 | Victivallis_vadensis_MGYG_HGUT_02473__.RAST.CDS.827 or Victivallis_vadensis_MGYG_HGUT_02473__.RAST.CDS.2866 or Victivallis_vadensis_MGYG_HGUT_02473__.RAST.CDS.3923 or Victivallis_vadensis_MGYG_HGUT_02473__.RAST.CDS.2321 or Victivallis_vadensis_MGYG_HGUT_02473__.RAST.CDS.3665 | -
MADGBG: beta-glucosidase (methyl-alpha-D-glucoside) | Water + alpha-Methyl-D-glucoside ⇌ D-glucose + methanol | cytosol | 3.2.1.21 | Victivallis_vadensis_MGYG_HGUT_02473__.RAST.CDS.3665 or Victivallis_vadensis_MGYG_HGUT_02473__.RAST.CDS.3923 or Victivallis_vadensis_MGYG_HGUT_02473__.RAST.CDS.2321 or Victivallis_vadensis_MGYG_HGUT_02473__.RAST.CDS.2866 or Victivallis_vadensis_MGYG_HGUT_02473__.RAST.CDS.827 | -
MBDGBG: beta-glucosidase | Water + beta-Methylglucoside ⇌ D-glucose + methanol | cytosol | 3.2.1.21 | Victivallis_vadensis_MGYG_HGUT_02473__.RAST.CDS.3923 or Victivallis_vadensis_MGYG_HGUT_02473__.RAST.CDS.2321 or Victivallis_vadensis_MGYG_HGUT_02473__.RAST.CDS.3665 or Victivallis_vadensis_MGYG_HGUT_02473__.RAST.CDS.2866 or Victivallis_vadensis_MGYG_HGUT_02473__.RAST.CDS.827 | -
FFSD: beta-fructofuranosidase | Water + Sucrose 6-phosphate → D-Fructose + D-Glucose 6-phosphate | cytosol | 3.2.1.26 | Victivallis_vadensis_MGYG_HGUT_02473__.RAST.CDS.3116 or Victivallis_vadensis_MGYG_HGUT_02473__.RAST.CDS.627 | -
GLCS1: glycogen synthase (ADPGlc) | ADP alpha-D-glucoside(2-) → ADP + Glycogen + proton | cytosol | 2.4.1.21 | Victivallis_vadensis_MGYG_HGUT_02473__.RAST.CDS.3718 or Victivallis_vadensis_MGYG_HGUT_02473__.RAST.CDS.1524 | -
GLCP: glycogen phosphorylase | Glycogen + hydrogenphosphate → D-Glucose 1-phosphate | cytosol | - | Victivallis_vadensis_MGYG_HGUT_02473__.RAST.CDS.3717 | -
G1PCT: Glucose-1-phosphate cytidylyltransferase (EC 2.7.7.33) | CTP + D-Glucose 1-phosphate + proton ⇌ CDPglucose + Diphosphate | cytosol | 2.7.7.33 | Victivallis_vadensis_MGYG_HGUT_02473__.RAST.CDS.3340 | -
MALT6PH: maltose-6-phosphate hydrolase | Water + Maltose 6-phosphate → D-Glucose 6-phosphate + D-glucose | cytosol | 3.2.1.122 | - | -